MapMan bin: RNA processing > pre-RNA splicing > spliceosome assembly and disassembly > RNA helicase activities > RNA helicase (Prp22)
Species: Physcomitrium patens
Database: MapMan bin assignment (MapMan store resource 542)
Identifier: 16.1.5.1.6
Parent bin: RNA processing > pre-RNA splicing > spliceosome assembly and disassembly > RNA helicase activities

Genes assigned to this bin (1):
- pp3c9_18320v3.1
